A KEGG organism pathway
Organism: Musa acuminata (dessert banana) (Eukaryotes > Plants > Monocots > Banana family)
Derived from the reference map by orthology, which does not show that the pathway is active here.

## Reactions
  L-Selenocysteine => L-Alanine + Hydrogen selenide. L-Selenocysteine + Reduced acceptor <=> Hydrogen selenide + L-Alanine + Acceptor (R03599, EC 4.4.1.16). Catalysed by cysteine desulfurase / selenocysteine lyase: 103971902.
  Selenate => Adenylyl selenate. ATP + Selenate <=> Diphosphate + Adenylyl selenate (R04929, EC 2.7.7.4). Catalysed by 3'-phosphoadenosine 5'-phosphosulfate synthase: 103981922, 103978190, 103996156, 103986179.
  L-Selenocysteine => L-Selenocystathionine. O-Phosphorylhomoserine + L-Selenocysteine <=> L-Selenocystathionine + Orthophosphate (R04944, EC 2.5.1.48). Catalysed by cystathionine gamma-synthase: 103987493, 103991346.
  L-Selenocystathionine => Selenohomocysteine. L-Selenocystathionine + H2O <=> Selenohomocysteine + Ammonia + Pyruvate (R04941, EC 4.4.1.13). Catalysed by cysteine-S-conjugate beta-lyase: 103992615.
  Selenohomocysteine => L-Selenomethionine. Selenohomocysteine + 5-Methyltetrahydropteroyltri-L-glutamate <=> L-Selenomethionine + Tetrahydropteroyltri-L-glutamate (R09365, EC 2.1.1.14). Catalysed by 5-methyltetrahydropteroyltriglutamate--homocysteine methyltransferase: 103983510, 103983080, 103990917, 103982971.
  L-Selenomethionine => Methaneselenol. L-Selenomethionine + H2O <=> Methaneselenol + Ammonia + 2-Oxobutanoate (R04770, EC 4.4.1.11). Catalysed by methionine-gamma-lyase: 103993227, 103970316.
  L-Selenomethionine <=> Se-Methylselenomethionine. S-Adenosyl-L-methionine + L-Selenomethionine <=> S-Adenosyl-L-homocysteine + Se-Methylselenomethionine (R04772, EC 2.1.1.12). Catalysed by methionine S-methyltransferase: 103971204, 103994727.
  L-Selenomethionine => Selenomethionyl-tRNA(Met). ATP + L-Selenomethionine + tRNA(Met) <=> AMP + Diphosphate + Selenomethionyl-tRNA(Met) (R04773, EC 6.1.1.10). Catalysed by methionyl-tRNA synthetase: 103989021, 103995784, 103987244.
  L-Selenocysteine => L-Selenocystathionine. O-Succinyl-L-homoserine + L-Selenocysteine <=> L-Selenocystathionine + Succinate (R04946, EC 2.5.1.48). Catalysed by cystathionine gamma-synthase: 103987493, 103991346.
  Selenite => Hydrogen selenide. Hydrogen selenide + 3 NADP+ + 3 H2O <=> Selenite + 3 NADPH + 5 H+ (R03596, EC 1.8.1.9). Catalysed by thioredoxin reductase (NADPH): 103993417, 103970520, 103999208.
  Methylselenic acid => Methaneselenol. 2 NADPH + 2 H+ + Methylselenic acid <=> 2 NADP+ + 2 H2O + Methaneselenol (R09372, EC 1.8.1.9). Catalysed by thioredoxin reductase (NADPH): 103993417, 103970520, 103999208.

The pathway described above: Selenocompound metabolism - Musa acuminata (dessert banana)
KEGG pathway mus00450
Class: Metabolism > Metabolism of other amino acids
